MapMan bin: Vesicle trafficking > multi-pathway trafficking regulation > clathrin coated vesicle (CCV) machinery > AP-4 vacuole cargo adaptor complex > medium subunit mu (AP4M)
Species: Chenopodium quinoa
Database: MapMan bin assignment (MapMan store resource 546)
Identifier: 22.5.1.5.3
Parent bin: Vesicle trafficking > multi-pathway trafficking regulation > clathrin coated vesicle (CCV) machinery > AP-4 vacuole cargo adaptor complex

Genes assigned to this bin (2):
- aur62019039-ra
- aur62027876-ra
